Organism: Dimargaris cristalligena. Proteins placed by automatic annotation (unreviewed entries).

Sub-pathway: glutathione from L-cysteine and L-glutamate
Step 1 of 2: glutamate--cysteine ligase (EC 6.3.2.2). Genes: BJ085DRAFT_25025 (A0A4P9ZTH4), BJ085DRAFT_38507 (A0A4P9ZY02)
  L-cysteine + L-glutamate + ATP = gamma-L-glutamyl-L-cysteine + ADP + phosphate + H(+) [RHEA:13285]
Step 2 of 2: glutathione synthase (EC 6.3.2.3). Genes: BJ085DRAFT_23715 (A0A4Q0A440)
  gamma-L-glutamyl-L-cysteine + glycine + ATP = glutathione + ADP + phosphate + H(+) [RHEA:13557]

Not placed at a step:
Other members. Genes: BJ085DRAFT_21962 (A0A4P9ZQA6)

Pathway: glutathione biosynthesis (sulfur metabolism) in Dimargaris cristalligena.
